One subsystem of cokagem C.okamuranus carotenoid curated, a genome-scale metabolic model of Cladosiphon okamuranus: 4 reactions and 18 genes.

reaction | equation | compartment | EC | gene rule | PMID
L-alanine:2-oxoglutarate aminotransferase | 2-oxoglutarate + L-alanine ⇌ L-glutamate + pyruvate | cytosol | - | (g6941.t1) or (g13902.t1) | -
L-phenylalanine:2-oxoglutarate aminotransferase | L-aspartate + 2-oxoglutarate ⇌ L-glutamate + oxaloacetate | cytosol | - | (g3747.t1) or (g14629.t1) or (g5380.t1) or (g12409.t1) or (g11537.t1) or (g11407.t2) or (g11407.t1) | -
malate dehydrogenase | NAD+ + (S)-malate ⇌ NADH + oxaloacetate + H+ | cytosol | - | (g12706.t1) or (g14471.t1) or (g9621.t1) or (g15514.t1) or (g16860.t1) or (g17236.t1) | -
pyruvate kinase | phosphoenolpyruvate + H+ + ADP → pyruvate + ATP | cytosol | - | (g5369.t1) or (g7969.t1) or (g14017.t1) | -

Subsystem: anaerobic energy metabolism (invertebrates, cytosol)